Pathway: Cysteine and methionine metabolism - Methanobacterium alkalithermotolerans
KEGG pathway meme00270
Organism: Methanobacterium alkalithermotolerans (Prokaryotes > Archaea > Methanobacteriota > Methanobacterium)
The steps and any description are KEGG's general ones. This genome's genes are matched to them by orthology.
Class: Metabolism > Amino acid metabolism

[Cysteine biosynthesis, serine => cysteine (module M00021, complete in this genome)]
1) L-Serine <=> O-Acetyl-L-serine. L-Serine + Acetyl-CoA <=> O-Acetyl-L-serine + CoA (R00586, EC 2.3.1.30). Catalysed by serine O-acetyltransferase: cysE (HYG87_01305).
2) O-Acetyl-L-serine + Hydrogen sulfide => L-Cysteine. O-Acetyl-L-serine + Hydrogen sulfide <=> L-Cysteine + Acetate (R00897, EC 2.5.1.47). Catalysed by cysteine synthase: cysK (HYG87_01310).

[Methionine biosynthesis, aspartate => homoserine => methionine (module M00017, partly present)]
1) L-Aspartate => 4-Phospho-L-aspartate. ATP + L-Aspartate <=> ADP + 4-Phospho-L-aspartate (R00480, EC 2.7.2.4). Catalysed by aspartate kinase: HYG87_03335.
2) 4-Phospho-L-aspartate => L-Aspartate 4-semialdehyde. L-Aspartate 4-semialdehyde + Orthophosphate + NADP+ <=> 4-Phospho-L-aspartate + NADPH + H+ (R02291, EC 1.2.1.11). Catalysed by aspartate-semialdehyde dehydrogenase: asd (HYG87_03320).
3) L-Aspartate 4-semialdehyde <=> L-Homoserine. L-Homoserine + NAD+ <=> L-Aspartate 4-semialdehyde + NADH + H+ (R01773, EC 1.1.1.3). Catalysed by homoserine dehydrogenase: HYG87_01275, HYG87_05310. Alternatively: L-Homoserine + NADP+ <=> L-Aspartate 4-semialdehyde + NADPH + H+ (R01775, EC 1.1.1.3). Catalysed by homoserine dehydrogenase: HYG87_01275, HYG87_05310.
4) L-Homoserine <=> O-Succinyl-L-homoserine. Succinyl-CoA + L-Homoserine <=> CoA + O-Succinyl-L-homoserine (R01777, EC 2.3.1.46). Catalysed by homoserine O-acetyltransferase/O-succinyltransferase: HYG87_01455, HYG87_08570.
5) O-Succinyl-L-homoserine => L-Cystathionine. Reaction R03260. No gene is listed for this step.
6) From the product of step 3: L-Homoserine => O-Phospho-L-homoserine. Reaction R01771. No gene is listed for this step.
7) O-Phospho-L-homoserine => L-Cystathionine. Reaction R13363. No gene is listed for this step.
8) L-Cystathionine => L-Homocysteine. L-Cystathionine + H2O <=> L-Homocysteine + Ammonia + Pyruvate (R01286, EC 4.4.1.13). Catalysed by cysteine-S-conjugate beta-lyase: HYG87_01375.
9) L-Homocysteine => L-Methionine. 5-Methyltetrahydropteroyltri-L-glutamate + L-Homocysteine <=> Tetrahydropteroyltri-L-glutamate + L-Methionine (R04405, EC 2.1.1.14). Catalysed by 5-methyltetrahydropteroyltriglutamate--homocysteine methyltransferase: HYG87_03195.

[Further reactions]
* L-Methionine => S-Adenosyl-L-methionine. Orthophosphate + Diphosphate + S-Adenosyl-L-methionine <=> ATP + L-Methionine + H2O (R00177, EC 2.5.1.6). Catalysed by S-adenosylmethionine synthetase: HYG87_06100.
* S-Methyl-5-thio-D-ribose 1-phosphate <=> S-Methyl-5-thio-D-ribulose 1-phosphate (R04420, EC 5.3.1.23). Catalysed by methylthioribose-1-phosphate isomerase: mtnA (HYG87_08865).
* L-Cystathionine <=> L-Cysteine. L-Cystathionine + H2O <=> L-Cysteine + Ammonia + 2-Oxobutanoate (R01001, EC 4.4.1.1). Catalysed by cystathionine gamma-lyase / homocysteine desulfhydrase: HYG87_01500.
* Methanethiol => L-Methionine. O-Acetyl-L-homoserine + Methanethiol <=> L-Methionine + Acetate (R00651, EC 2.5.1.49). Catalysed by O-acetylhomoserine (thiol)-lyase: HYG87_01450.
* 5'-Methylthioadenosine => 5'-S-Methyl-5'-thioinosine. 5'-Methylthioadenosine + H2O <=> 5'-S-Methyl-5'-thioinosine + Ammonia (R09660, EC 3.5.4.31). Catalysed by 5-methylthioadenosine/S-adenosylhomocysteine deaminase: HYG87_06805.
* 5'-S-Methyl-5'-thioinosine => S-Methyl-5-thio-D-ribose 1-phosphate. 5'-S-Methyl-5'-thioinosine + Orthophosphate <=> Hypoxanthine + S-Methyl-5-thio-D-ribose 1-phosphate (R09668, EC 2.4.2.44). Catalysed by 5'-methylthioinosine phosphorylase: mtnP (HYG87_07375).
* L-Aspartate 4-semialdehyde => L-Homocysteine. Hydrogen sulfide + L-Aspartate 4-semialdehyde + 2 Reduced ferredoxin + 2 H+ <=> L-Homocysteine + H2O + 2 Oxidized ferredoxin (R12505, EC 2.8.1.16). Catalysed by L-aspartate semialdehyde sulfurtransferase: HYG87_03580; L-aspartate semialdehyde sulfurtransferase ferredoxin: HYG87_03575.
* L-Homocysteine => S-Inosyl-L-homocysteine. S-Inosyl-L-homocysteine + H2O <=> Inosine + L-Homocysteine (R12588, EC 3.13.1.9). Catalysed by S-inosyl-L-homocysteine hydrolase: HYG87_07585.
* S-Inosyl-L-homocysteine => S-Adenosyl-L-homocysteine. S-Adenosyl-L-homocysteine + H2O <=> S-Inosyl-L-homocysteine + Ammonia (R00193, EC 3.5.4.28). Catalysed by 5-methylthioadenosine/S-adenosylhomocysteine deaminase: HYG87_06805.
* L-Homoserine => O-Acetyl-L-homoserine. Acetyl-CoA + L-Homoserine <=> CoA + O-Acetyl-L-homoserine (R01776, EC 2.3.1.31). Catalysed by homoserine O-acetyltransferase/O-succinyltransferase: HYG87_01455, HYG87_08570.
* O-Acetyl-L-homoserine => L-Homocysteine. O-Acetyl-L-homoserine + Hydrogen sulfide <=> L-Homocysteine + Acetate (R01287, EC 2.5.1.49). Catalysed by O-acetylhomoserine (thiol)-lyase: HYG87_01450.
* O-Acetyl-L-homoserine => L-Homocysteine. O-Acetyl-L-homoserine + Thiosulfate + Thioredoxin + H+ <=> L-Homocysteine + Sulfite + Thioredoxin disulfide + Acetate (R02026). Catalysed by O-acetylhomoserine (thiol)-lyase: HYG87_01450.
* 2-Oxobutanoate <=> (S)-2-Aminobutanoate. (S)-2-Aminobutanoate + 2-Oxoglutarate <=> 2-Oxobutanoate + L-Glutamate (R10991, EC 2.6.1.42). Catalysed by branched-chain amino acid aminotransferase: HYG87_06365.
* L-Cysteine <=> Pyruvate. L-Cysteine + H2O <=> Hydrogen sulfide + Pyruvate + Ammonia (R00782, EC 4.4.1.1, 4.4.1.13). Catalysed by cysteine-S-conjugate beta-lyase: HYG87_01375; cystathionine gamma-lyase / homocysteine desulfhydrase: HYG87_01500.
* 3-Sulfino-L-alanine => 3-Sulfinylpyruvate. 3-Sulfino-L-alanine + 2-Oxoglutarate <=> 3-Sulfinylpyruvate + L-Glutamate (R02619, EC 2.6.1.1). Catalysed by aspartate aminotransferase: HYG87_08985.
* L-Cysteine <=> Mercaptopyruvate. L-Cysteine + 2-Oxoglutarate <=> Mercaptopyruvate + Glutamate (R00896, EC 2.6.1.1). Catalysed by aspartate aminotransferase: HYG87_08985.
* L-Cysteate <=> 3-Sulfopyruvate. L-Cysteate + 2-Oxoglutarate <=> 3-Sulfopyruvate + L-Glutamate (R02433, EC 2.6.1.1). Catalysed by aspartate aminotransferase: HYG87_08985.
* L-Cystine => Thiocysteine. L-Cystine + H2O <=> Pyruvate + Ammonia + Thiocysteine (R02408, EC 4.4.1.1, 4.4.1.13). Catalysed by cysteine-S-conjugate beta-lyase: HYG87_01375; cystathionine gamma-lyase / homocysteine desulfhydrase: HYG87_01500.
* 3-Phosphonooxypyruvate <=> 3-Phospho-D-glycerate. 3-Phospho-D-glycerate + NAD+ <=> 3-Phosphonooxypyruvate + NADH + H+ (R01513, EC 1.1.1.95). Catalysed by D-3-phosphoglycerate dehydrogenase / 2-oxoglutarate reductase: HYG87_03945.
* O-Phospho-L-serine => L-Cysteine. O-Phospho-L-serine + Hydrogen sulfide <=> L-Cysteine + Orthophosphate (R07274, EC 2.5.1.47). Catalysed by cysteine synthase: cysK.
* (2R)-3-Sulfolactate <=> 3-Sulfopyruvate. (2R)-3-Sulfolactate + NAD+ <=> 3-Sulfopyruvate + NADH + H+ (R07136, EC 1.1.1.37). Catalysed by malate dehydrogenase: HYG87_10120.

[Modules complete in this genome]
* Cysteine biosynthesis, serine => cysteine (M00021)
